Target: Rpn2
Organism: Mus musculus (translated from human by orthology)
Identifier: Q9DBG6
Protein name: Dolichyl-diphosphooligosaccharide--protein glycosyltransferase subunit 2

Regulation collected from pathway and interaction resources:
Signalling regulators without a cited paper, each activates Rpn2: Sec11a, Sec11c, Spcs2, Spcs3, Srpra, Srprb [Wang]
Binding partners, no direction known: Ddost [HINT, Wang; PMID 31831667, 33961781, 35271311, 36697828, 38670073]; Ezh2 [HPRD, SPIKE; PMID 16169070]; Ndrg1 [HPRD, SPIKE; PMID 17220478, 17145710]; Rpn1 [HINT, Wang; PMID 31831667, 33961781, 35271311, 36697828, 38670073]